Pyridoxal 5'-phosphate salvage in Schizosaccharomyces cryophilus OY26

Class: Cofactor metabolism. Proteins placed by automatic annotation (unreviewed entries).

Other members. Genes: SPOG_01168 (S9VWU0)
